L-valine biosynthesis in Tetradesmus obliquus

Class: Amino-acid biosynthesis. Proteins placed by automatic annotation (unreviewed entries).

Sub-pathway: L-valine from pyruvate
Step 1 of 4: acetolactate synthase (EC 2.2.1.6). Genes: BQ4739_LOCUS14263 (A0A383W8N8)
  2 pyruvate + H(+) = (2S)-2-acetolactate + CO2 [RHEA:25249]

Not placed at a step:
Other members. Genes: BQ4739_LOCUS19611 (A0A383WQ25)
